MapMan bin: Protein translocation > mitochondrion > inner mitochondrion membrane TIM translocation system > component Pam18
Species: Setaria viridis
Database: MapMan bin assignment (PLAZA 5.0)
Identifier: 23.2.3.2
Parent bin: Protein translocation > mitochondrion > inner mitochondrion membrane TIM translocation system

Genes assigned to this bin (2):
- LOC117839813 (mitochondrial import inner membrane translocase subunit TIM14-3)
- LOC117856709 (mitochondrial import inner membrane translocase subunit TIM14-1)
